Organism: Photorhabdus australis subsp. thailandensis. Proteins placed by automatic annotation (unreviewed entries).

Sub-pathway: isopentenyl diphosphate from 1-deoxy-D-xylulose 5-phosphate
Step 1 of 6: 1-deoxy-D-xylulose-5-phosphate reductoisomerase (EC 1.1.1.267). Genes: dxr (Ppb6_03813, A0A1C0TYH1)
  2-C-methyl-D-erythritol 4-phosphate + NADP(+) = 1-deoxy-D-xylulose 5-phosphate + NADPH + H(+) [RHEA:13717]
Step 2 of 6: 2-C-methyl-D-erythritol 4-phosphate cytidylyltransferase (EC 2.7.7.60). Genes: ispD (Ppb6_00120, A0A1C0U9Q4)
  2-C-methyl-D-erythritol 4-phosphate + CTP + H(+) = 4-CDP-2-C-methyl-D-erythritol + diphosphate [RHEA:13429]
Step 3 of 6: 4-(cytidine 5'-diphospho)-2-C-methyl-D-erythritol kinase (EC 2.7.1.148). Genes: ispE (Ppb6_03644, A0A1C0TZR5)
  4-CDP-2-C-methyl-D-erythritol + ATP = 4-CDP-2-C-methyl-D-erythritol 2-phosphate + ADP + H(+) [RHEA:18437]
Step 4 of 6: 2-C-methyl-D-erythritol 2,4-cyclodiphosphate synthase (EC 4.6.1.12). Genes: ispF (Ppb6_00121, A0A1C0U9P6)
  4-CDP-2-C-methyl-D-erythritol 2-phosphate = 2-C-methyl-D-erythritol 2,4-cyclic diphosphate + CMP [RHEA:23864]
Step 5 of 6: (E)-4-hydroxy-3-methylbut-2-enyl-diphosphate synthase (flavodoxin) (EC 1.17.7.3). Genes: ispG (Ppb6_03559, A0A1C0U081)
  (2E)-4-hydroxy-3-methylbut-2-enyl diphosphate + oxidized [flavodoxin] + H2O + 2 H(+) = 2-C-methyl-D-erythritol 2,4-cyclic diphosphate + reduced [flavodoxin] [RHEA:43604]
Step 6 of 6: 4-hydroxy-3-methylbut-2-enyl diphosphate reductase (EC 1.17.7.4). Genes: ispH (Ppb6_03899, A0A1C0TYQ3)
  isopentenyl diphosphate + 2 oxidized [2Fe-2S]-[ferredoxin] + H2O = (2E)-4-hydroxy-3-methylbut-2-enyl diphosphate + 2 reduced [2Fe-2S]-[ferredoxin] + 2 H(+) [RHEA:24488]
  dimethylallyl diphosphate + 2 oxidized [2Fe-2S]-[ferredoxin] + H2O = (2E)-4-hydroxy-3-methylbut-2-enyl diphosphate + 2 reduced [2Fe-2S]-[ferredoxin] + 2 H(+) [RHEA:24825]

Pathway: isopentenyl diphosphate biosynthesis via DXP pathway (isoprenoid biosynthesis) in Photorhabdus australis subsp. thailandensis.
